UMP biosynthesis via de novo pathway in Pedobacter yonginensis

Class: Pyrimidine metabolism. Proteins placed by automatic annotation (unreviewed entries).

Sub-pathway: (S)-dihydroorotate from bicarbonate
Step 1 of 3: carbamoyl-phosphate synthase (glutamine-hydrolyzing) (EC 6.3.5.5); glutaminase (EC 3.5.1.2). Genes: carA (DHW03_12085, A0A317EJK2)
  hydrogencarbonate + L-glutamine + 2 ATP + H2O = carbamoyl phosphate + L-glutamate + 2 ADP + phosphate + 2 H(+) [RHEA:18633]
  L-glutamine + H2O = L-glutamate + NH4(+) [RHEA:15889]
Step 2 of 3: aspartate carbamoyltransferase (EC 2.1.3.2). Genes: pyrB (DHW03_18680, A0A317EHD6)
  carbamoyl phosphate + L-aspartate = N-carbamoyl-L-aspartate + phosphate + H(+) [RHEA:20013]

Sub-pathway: orotate from (S)-dihydroorotate (quinone route)
Step 1 of 1: dihydroorotate dehydrogenase (quinone) (EC 1.3.5.2). Genes: pyrD (DHW03_17725, A0A317EJT9)
  (S)-dihydroorotate + a quinone = orotate + a quinol [RHEA:30187]

Sub-pathway: UMP from orotate
Step 1 of 2: orotate phosphoribosyltransferase (EC 2.4.2.10). Genes: pyrE (DHW03_06810, A0A317ES36)
  orotidine 5'-phosphate + diphosphate = orotate + 5-phospho-alpha-D-ribose 1-diphosphate [RHEA:10380]
Step 2 of 2: orotidine-5'-phosphate decarboxylase (EC 4.1.1.23). Genes: pyrF (DHW03_01475, A0A317EPJ9)
  orotidine 5'-phosphate + H(+) = UMP + CO2 [RHEA:11596]
